Pathway: Riboflavin metabolism - Rathayibacter rathayi
KEGG pathway rry00740
Organism: Rathayibacter rathayi (Prokaryotes > Bacteria > Actinomycetota > Rathayibacter)
Genes are placed on KEGG's reference pathway by orthology. The organism may not use every step.
Class: Metabolism > Metabolism of cofactors and vitamins

Riboflavin biosynthesis, plants and bacteria, GTP => riboflavin/FMN/FAD (module M00125, partly present)
1) GTP => 2,5-Diamino-6-(5-phospho-D-ribosylamino)pyrimidin-4(3H)-one. GTP + 4 H2O <=> Formate + 2,5-Diamino-6-(5-phospho-D-ribosylamino)pyrimidin-4(3H)-one + 2 Orthophosphate (R00425, EC 3.5.4.25). Catalysed by 3,4-dihydroxy 2-butanone 4-phosphate synthase / GTP cyclohydrolase II: C1O28_09660.
2) 2,5-Diamino-6-(5-phospho-D-ribosylamino)pyrimidin-4(3H)-one => 5-Amino-6-(5'-phosphoribosylamino)uracil. 2,5-Diamino-6-(5-phospho-D-ribosylamino)pyrimidin-4(3H)-one + H2O <=> 5-Amino-6-(5'-phosphoribosylamino)uracil + Ammonia (R03459, EC 3.5.4.26). Catalysed by diaminohydroxyphosphoribosylaminopyrimidine deaminase / 5-amino-6-(5-phosphoribosylamino)uracil reductase: ribD (C1O28_09650).
3) 5-Amino-6-(5'-phosphoribosylamino)uracil => 5-Amino-6-(5'-phospho-D-ribitylamino)uracil. 5-Amino-6-(5'-phospho-D-ribitylamino)uracil + NADP+ <=> 5-Amino-6-(5'-phosphoribosylamino)uracil + NADPH + H+ (R03458, EC 1.1.1.193). Catalysed by diaminohydroxyphosphoribosylaminopyrimidine deaminase / 5-amino-6-(5-phosphoribosylamino)uracil reductase: ribD.
4) 5-Amino-6-(5'-phospho-D-ribitylamino)uracil => 5-Amino-6-(1-D-ribitylamino)uracil. Reaction R07280. No gene is listed for this step.
5) New starting compound: D-Ribulose 5-phosphate => L-3,4-Dihydroxybutan-2-one 4-phosphate. D-Ribulose 5-phosphate <=> L-3,4-Dihydroxybutan-2-one 4-phosphate + Formate (R07281, EC 4.1.99.12). Catalysed by 3,4-dihydroxy 2-butanone 4-phosphate synthase / GTP cyclohydrolase II: C1O28_09660.
6) 5-Amino-6-(1-D-ribitylamino)uracil + L-3,4-Dihydroxybutan-2-one 4-phosphate => 6,7-Dimethyl-8-(D-ribityl)lumazine. 5-Amino-6-(1-D-ribitylamino)uracil + L-3,4-Dihydroxybutan-2-one 4-phosphate <=> 6,7-Dimethyl-8-(D-ribityl)lumazine + 2 H2O + Orthophosphate (R04457, EC 2.5.1.78). Catalysed by 6,7-dimethyl-8-ribityllumazine synthase: C1O28_09665.
7) 6,7-Dimethyl-8-(D-ribityl)lumazine => Riboflavin. 2 6,7-Dimethyl-8-(D-ribityl)lumazine <=> Riboflavin + 5-Amino-6-(1-D-ribitylamino)uracil (R00066, EC 2.5.1.9). Catalysed by riboflavin synthase: C1O28_09655.
8) Riboflavin => FMN. ATP + Riboflavin <=> ADP + FMN (R00549, EC 2.7.1.26). Catalysed by riboflavin kinase / FMN adenylyltransferase: C1O28_07960.
9) FMN => FAD. ATP + FMN <=> Diphosphate + FAD (R00161, EC 2.7.7.2). Catalysed by riboflavin kinase / FMN adenylyltransferase: C1O28_07960.

Further reactions
* FMN => Reduced FMN. Reduced FMN + NADP+ <=> FMN + NADPH + H+ (R05706, EC 1.5.1.38). Catalysed by FMN reductase: C1O28_01085.
* Prenol => Dimethylallyl phosphate. Prenol + ATP <=> Dimethylallyl phosphate + ADP (R12897, EC 2.7.1.-). Catalysed by hydroxyethylthiazole kinase: C1O28_07875.
